Clusters of the STRING functional association network
Organism: Cajanus cajan

SAGA-type complex, and Positive regulation of protein acetylation: KK1_039320, KK1_034327, KK1_034355, KK1_032687, KK1_030812, KK1_000985, KK1_002851, KK1_003583, KK1_017195, KK1_012644, KK1_021496, KK1_021896, KK1_022308, KK1_005339, KK1_008016
SAGA-type complex, and Positive regulation of protein acetylation: KK1_034327, KK1_032687, KK1_030812, KK1_000985, KK1_002851, KK1_017195, KK1_012644, KK1_021496, KK1_021896, KK1_005339
DUBm complex, and Bromodomain, conserved site: KK1_034327, KK1_030812, KK1_000985, KK1_002851, KK1_005339
Mixed, incl. Catabolite repression, and WDR48/Bun107: KK1_043704, KK1_028998, KK1_024500, KK1_024366, KK1_023145, KK1_010105, KK1_011035, KK1_005357, KK1_006752, KK1_007097, KK1_019991
WDR48/Bun107, and Catabolite repression: KK1_028998, KK1_010105, KK1_011035, KK1_006752, KK1_007097, KK1_019991
Abscission, and Zinc finger, CW-type: KK1_034369, KK1_034382, KK1_029282, KK1_015145, KK1_019323
Mixed, incl. PLAC8 family, and Transcription factor AIG1-like: KK1_046970, KK1_046954, KK1_042251, KK1_041903, KK1_020590, KK1_039190, KK1_038762, KK1_035909, KK1_032070, KK1_032071, KK1_031782, KK1_031127, KK1_030702, KK1_029585, KK1_026324, KK1_025698, KK1_024674, KK1_024799, KK1_024458, KK1_000217, KK1_000703, KK1_002741, KK1_003350, KK1_003442, KK1_004386, KK1_013837, KK1_022833, KK1_023471, KK1_023495, KK1_016040, KK1_016043, KK1_016988, KK1_012265, KK1_012616, KK1_013216, KK1_022169, KK1_008750, KK1_009659, KK1_010089, KK1_010538, KK1_011336, KK1_011342, KK1_004901, KK1_004832, KK1_005683, KK1_007365, KK1_007940, KK1_019872, KK1_020053, KK1_020567, KK1_021234, KK1_046604, KK1_047605
Mixed, incl. PLAC8 family, and Transcription factor AIG1-like: KK1_046970, KK1_046954, KK1_020590, KK1_039190, KK1_038762, KK1_035909, KK1_032070, KK1_032071, KK1_031782, KK1_031127, KK1_030702, KK1_029585, KK1_026324, KK1_025698, KK1_024674, KK1_024799, KK1_000217, KK1_000703, KK1_002741, KK1_003350, KK1_003442, KK1_004386, KK1_013837, KK1_022833, KK1_023471, KK1_023495, KK1_016040, KK1_016043, KK1_016988, KK1_012265, KK1_012616, KK1_013216, KK1_022169, KK1_008750, KK1_009659, KK1_010089, KK1_011336, KK1_011342, KK1_005683, KK1_007365, KK1_007940, KK1_019872, KK1_020053, KK1_020567, KK1_021234, KK1_046604
Mixed, incl. PLAC8 family, and Transcription factor AIG1-like: KK1_046954, KK1_020590, KK1_039190, KK1_038762, KK1_035909, KK1_031782, KK1_031127, KK1_030702, KK1_029585, KK1_025698, KK1_024674, KK1_024799, KK1_000217, KK1_000703, KK1_002741, KK1_003350, KK1_003442, KK1_004386, KK1_013837, KK1_022833, KK1_023471, KK1_023495, KK1_016040, KK1_016043, KK1_016988, KK1_012265, KK1_012616, KK1_008750, KK1_009659, KK1_010089, KK1_011336, KK1_011342, KK1_005683, KK1_007365, KK1_007940, KK1_019872, KK1_020053, KK1_020567, KK1_046604
Mixed, incl. Nuclear Receptor transcription pathway, and Transcription factor AIG1-like: KK1_046954, KK1_020590, KK1_039190, KK1_031782, KK1_031127, KK1_030702, KK1_025698, KK1_024674, KK1_024799, KK1_000217, KK1_000703, KK1_002741, KK1_003350, KK1_003442, KK1_004386, KK1_013837, KK1_022833, KK1_016040, KK1_016043, KK1_016988, KK1_012265, KK1_012616, KK1_008750, KK1_009659, KK1_011336, KK1_011342, KK1_005683, KK1_007365, KK1_007940, KK1_019872, KK1_020567, KK1_046604
Mixed, incl. Transcription factor AIG1-like, and Zinc finger, TAZ-type: KK1_046954, KK1_039190, KK1_031782, KK1_031127, KK1_030702, KK1_025698, KK1_024674, KK1_000703, KK1_002741, KK1_003442, KK1_004386, KK1_013837, KK1_022833, KK1_016040, KK1_016043, KK1_016988, KK1_012265, KK1_012616, KK1_008750, KK1_009659, KK1_011336, KK1_011342, KK1_005683, KK1_007940, KK1_019872, KK1_020567
Mixed, incl. Zinc finger, TAZ-type, and Histone arginine methylation: KK1_046954, KK1_039190, KK1_031782, KK1_031127, KK1_030702, KK1_025698, KK1_002741, KK1_004386, KK1_022833, KK1_016040, KK1_016043, KK1_016988, KK1_012616, KK1_005683, KK1_007940, KK1_020567
F-box protein At5g50450/At1g67340-like, and Transcription factor AIG1-like: KK1_003442, KK1_013837, KK1_012265, KK1_008750, KK1_009659, KK1_019872
Protein WUSCHEL-like, and PLAC8 family: KK1_035909, KK1_029585, KK1_023495, KK1_010089, KK1_020053
WNT ligand biogenesis and trafficking, and FAD-linked oxidase, C-terminal: KK1_032070, KK1_032071, KK1_026324, KK1_013216, KK1_021234
GATA transcription factor TIFY-like, and Zinc finger binding to DNA consensus sequence [AT]GATA[AG]: KK1_042251, KK1_041903, KK1_024458, KK1_010538, KK1_004901, KK1_004832
Mixed, incl. Zinc finger binding to DNA consensus sequence [AT]GATA[AG], and 5S rDNA binding: KK1_046971, KK1_044409, KK1_040181, KK1_036159, KK1_034939, KK1_034137, KK1_032437, KK1_029902, KK1_028801, KK1_027349, KK1_025001, KK1_025089, KK1_024374, KK1_003526, KK1_004015, KK1_014744, KK1_023373, KK1_016691, KK1_013010, KK1_013078, KK1_013211, KK1_010141, KK1_011008, KK1_004743, KK1_005365, KK1_006032, KK1_006061, KK1_006704, KK1_019801, KK1_048925
Mixed, incl. Zinc finger binding to DNA consensus sequence [AT]GATA[AG], and Vesicle transport protein SFT2: KK1_046971, KK1_040181, KK1_036159, KK1_034939, KK1_034137, KK1_032437, KK1_029902, KK1_028801, KK1_027349, KK1_025089, KK1_003526, KK1_004015, KK1_014744, KK1_023373, KK1_016691, KK1_013010, KK1_013078, KK1_013211, KK1_010141, KK1_011008, KK1_004743, KK1_006704, KK1_019801, KK1_048925
Mixed, incl. Vesicle transport protein SFT2, and Transcription factor, GATA, plant: KK1_046971, KK1_040181, KK1_034939, KK1_032437, KK1_029902, KK1_028801, KK1_025089, KK1_003526, KK1_004015, KK1_023373, KK1_016691, KK1_013211, KK1_010141, KK1_011008, KK1_004743, KK1_006704, KK1_019801, KK1_048925
Vesicle transport protein SFT2, and Transcription factor, GATA, plant: KK1_046971, KK1_029902, KK1_023373, KK1_013211, KK1_004743, KK1_006704
Pigment accumulation in tissues, and Triose-phosphate Transporter family: KK1_040181, KK1_034939, KK1_028801, KK1_004015, KK1_016691, KK1_010141
Transcription factor, GATA, plant, and Regulation of defense response to oomycetes: KK1_036159, KK1_034137, KK1_027349, KK1_014744, KK1_013010
5S rDNA binding, and Heavy metal binding protein HIPP-like: KK1_044409, KK1_025001, KK1_024374, KK1_006032, KK1_006061
Mixed, incl. BTB/POZ and MATH domain-containing protein 1-6, and Possible lysine decarboxylase: KK1_046561, KK1_045269, KK1_042700, KK1_041784, KK1_040929, KK1_038207, KK1_037794, KK1_037155, KK1_034739, KK1_033514, KK1_032776, KK1_030040, KK1_029719, KK1_029680, KK1_028920, KK1_027230, KK1_027066, KK1_025044, KK1_000509, KK1_000386, KK1_003866, KK1_014155, KK1_014211, KK1_014616, KK1_022978, KK1_017080, KK1_018469, KK1_018468, KK1_018470, KK1_021537, KK1_021535, KK1_021545, KK1_021770, KK1_022729, KK1_008349, KK1_022737, KK1_009171, KK1_009526, KK1_009903, KK1_010052, KK1_010119, KK1_010314, KK1_010367, KK1_010593, KK1_010816, KK1_011213, KK1_006133, KK1_006498, KK1_006798, KK1_006997, KK1_019990, KK1_020490, KK1_002555
Mixed, incl. BTB/POZ and MATH domain-containing protein 1-6, and Possible lysine decarboxylase: KK1_046561, KK1_045269, KK1_042700, KK1_040929, KK1_038207, KK1_037794, KK1_037155, KK1_034739, KK1_033514, KK1_032776, KK1_030040, KK1_029719, KK1_029680, KK1_027230, KK1_027066, KK1_025044, KK1_000509, KK1_000386, KK1_003866, KK1_014155, KK1_014211, KK1_014616, KK1_022978, KK1_018469, KK1_018468, KK1_018470, KK1_021537, KK1_021535, KK1_021545, KK1_021770, KK1_022729, KK1_008349, KK1_022737, KK1_009171, KK1_009526, KK1_009903, KK1_010052, KK1_010119, KK1_010314, KK1_010367, KK1_010593, KK1_010816, KK1_006498, KK1_006798, KK1_006997, KK1_019990, KK1_002555
Mixed, incl. BTB/POZ and MATH domain-containing protein 1-6, and Possible lysine decarboxylase: KK1_045269, KK1_042700, KK1_040929, KK1_038207, KK1_037794, KK1_037155, KK1_034739, KK1_033514, KK1_032776, KK1_030040, KK1_029719, KK1_029680, KK1_027230, KK1_025044, KK1_000509, KK1_014155, KK1_014211, KK1_014616, KK1_022978, KK1_018469, KK1_018468, KK1_018470, KK1_021537, KK1_021535, KK1_021545, KK1_021770, KK1_022729, KK1_022737, KK1_009171, KK1_009526, KK1_009903, KK1_010052, KK1_010119, KK1_010314, KK1_010367, KK1_010593, KK1_010816, KK1_019990, KK1_002555
Mixed, incl. BTB/POZ and MATH domain-containing protein 1-6, and Possible lysine decarboxylase: KK1_042700, KK1_040929, KK1_038207, KK1_037794, KK1_037155, KK1_034739, KK1_033514, KK1_032776, KK1_030040, KK1_029719, KK1_029680, KK1_025044, KK1_000509, KK1_014155, KK1_014211, KK1_014616, KK1_022978, KK1_018469, KK1_018468, KK1_018470, KK1_021545, KK1_022729, KK1_022737, KK1_009171, KK1_009526, KK1_009903, KK1_010052, KK1_010314, KK1_010367, KK1_010593, KK1_010816, KK1_019990, KK1_002555
BTB/POZ and MATH domain-containing protein 1-6, and Protein indeterminate-domain 1-16: KK1_040929, KK1_038207, KK1_037794, KK1_037155, KK1_030040, KK1_029719, KK1_029680, KK1_025044, KK1_000509, KK1_018468, KK1_018470, KK1_022737, KK1_009903, KK1_010314, KK1_010816, KK1_019990
BTB/POZ and MATH domain-containing protein 1-6, and Zinc finger, double-stranded RNA binding: KK1_040929, KK1_038207, KK1_037794, KK1_037155, KK1_025044, KK1_000509, KK1_018468, KK1_009903, KK1_010314, KK1_019990
Negative regulation of response to water deprivation, and BTB/POZ and MATH domain-containing protein 1-6: KK1_037794, KK1_025044, KK1_018468, KK1_009903, KK1_019990
Mixed, incl. Cytokinin biosynthesis, and BTB/POZ domain-containing protein AtSIBP1-like: KK1_042700, KK1_034739, KK1_033514, KK1_032776, KK1_014155, KK1_014211, KK1_014616, KK1_022978, KK1_021545, KK1_022729, KK1_009171, KK1_010052, KK1_010367, KK1_010593, KK1_002555
Mixed, incl. BTB/POZ and MATH domain-containing protein 1-6, and N6-(Delta2-isopentenyl)-adenosine 5-monophosphate phosphoribohydrolase activity: KK1_033514, KK1_014155, KK1_014211, KK1_022729, KK1_010367, KK1_002555
Zinc finger, double-stranded RNA binding, and WIYLD domain: KK1_046561, KK1_000386, KK1_008349, KK1_006798, KK1_006997
BTB/POZ domain-containing protein AtSIBP1-like, and Receptor-like serine/threonine-protein kinase At4g25390-like: KK1_041784, KK1_017080, KK1_011213, KK1_006133, KK1_020490
Mannan endo-1,4-beta-mannosidase-like, and WIYLD domain: KK1_031452, KK1_026840, KK1_016252, KK1_019206, KK1_013110, KK1_010874, KK1_007100, KK1_019799
Mostly uncharacterized, incl. HCNGP-like protein, and Regulation of protein import into nucleus: KK1_042697, KK1_040709, KK1_031478, KK1_028966, KK1_027108, KK1_025622, KK1_025170, KK1_002762, KK1_014099, KK1_022827, KK1_016480, KK1_016974, KK1_017653, KK1_011385, KK1_011540, KK1_013712, KK1_008842, KK1_009482, KK1_009483, KK1_006821, KK1_007086, KK1_019893
Mixed, incl. HCNGP-like protein, and PAS-associated, C-terminal: KK1_042697, KK1_040709, KK1_027108, KK1_025170, KK1_022827, KK1_016974, KK1_011540, KK1_008842, KK1_009482, KK1_009483, KK1_006821, KK1_007086, KK1_019893
Mixed, incl. HCNGP-like protein, and Beta-propeller repeat: KK1_022827, KK1_011540, KK1_009483, KK1_007086, KK1_019893
Mixed, incl. PAS-associated, C-terminal, and Serine/threonine-protein kinase OSR1/WNK, CCT domain: KK1_042697, KK1_027108, KK1_016974, KK1_008842, KK1_006821
Mixed, incl. Phosphoenolpyruvate carboxykinase (ATP), conserved site, and Blue light signaling pathway: KK1_031478, KK1_025622, KK1_002762, KK1_016480, KK1_011385
